L-proline degradation into L-glutamate in Pseudozyma flocculosa

Class: Amino-acid degradation. Proteins placed by automatic annotation (unreviewed entries).

Sub-pathway: L-glutamate from L-proline
Step 2 of 2: L-glutamate gamma-semialdehyde dehydrogenase (EC 1.2.1.88). Genes: PSFLO_01093 (A0A5C3EUA5)
  L-glutamate 5-semialdehyde + NAD(+) + H2O = L-glutamate + NADH + 2 H(+) [RHEA:30235]
